Organism: Cupriavidus phytorum. Proteins placed by automatic annotation (unreviewed entries).

Sub-pathway: phosphatidylethanolamine from CDP-diacylglycerol
Step 2 of 2: phosphatidylserine decarboxylase (EC 4.1.1.65). Genes: psd (C7416_10533, A0A2W7PI60)
  a 1,2-diacyl-sn-glycero-3-phospho-L-serine + H(+) = a 1,2-diacyl-sn-glycero-3-phosphoethanolamine + CO2 [RHEA:20828]

Pathway: phosphatidylethanolamine biosynthesis (phospholipid metabolism) in Cupriavidus phytorum.
